Purine metabolism - Thermodesulfobium narugense
KEGG pathway tnr00230
Organism: Thermodesulfobium narugense (Prokaryotes > Bacteria > Thermodesulfobiota > Thermodesulfobium)
The steps and any description are KEGG's general ones. This genome's genes are matched to them by orthology.
Only part of this genome's gene assignments is listed here.
Class: Metabolism > Nucleotide metabolism

[Guanine ribonucleotide biosynthesis, IMP => GDP,GTP (module M00050, complete in this genome)]
1. IMP => Xanthosine 5'-phosphate. IMP + NAD+ + H2O <=> Xanthosine 5'-phosphate + NADH + H+ (R01130, EC 1.1.1.205). Catalysed by IMP dehydrogenase: Thena_1292.
2. Xanthosine 5'-phosphate => GMP. ATP + Xanthosine 5'-phosphate + Ammonia <=> AMP + Diphosphate + GMP (R01230, EC 6.3.5.2). Catalysed by GMP synthase (glutamine-hydrolysing): Thena_1291. Alternatively: ATP + Xanthosine 5'-phosphate + L-Glutamine + H2O <=> AMP + Diphosphate + GMP + L-Glutamate (R01231, EC 6.3.5.2). Catalysed by GMP synthase (glutamine-hydrolysing): Thena_1291.
3. GMP <=> GDP. ATP + GMP <=> ADP + GDP (R00332, EC 2.7.4.8). Catalysed by guanylate kinase: Thena_0786.
4. GDP <=> GTP. ATP + GDP <=> ADP + GTP (R00330, EC 2.7.4.6). Catalysed by nucleoside-diphosphate kinase: Thena_1833.

[Adenine ribonucleotide biosynthesis, IMP => ADP,ATP (module M00049, complete in this genome)]
1. IMP => N6-(1,2-Dicarboxyethyl)-AMP. GTP + IMP + L-Aspartate <=> GDP + Orthophosphate + N6-(1,2-Dicarboxyethyl)-AMP (R01135, EC 6.3.4.4). Catalysed by adenylosuccinate synthase: Thena_0904.
2. N6-(1,2-Dicarboxyethyl)-AMP => AMP. N6-(1,2-Dicarboxyethyl)-AMP <=> Fumarate + AMP (R01083, EC 4.3.2.2). Catalysed by adenylosuccinate lyase: Thena_0121.
3. AMP <=> ADP. ATP + AMP <=> 2 ADP (R00127, EC 2.7.4.3). Catalysed by adenylate kinase: Thena_1602.
4. ADP <=> ATP. ATP + NDP <=> ADP + Nucleoside triphosphate (R00331, EC 2.7.4.6). Catalysed by nucleoside-diphosphate kinase: Thena_1833.

[De novo purine biosynthesis, PRPP + glutamine => IMP (module M00048, partly present)]
1. 5-Phospho-alpha-D-ribose 1-diphosphate + L-Glutamine => 5-Phosphoribosylamine. 5-Phosphoribosylamine + Diphosphate + L-Glutamate <=> L-Glutamine + 5-Phospho-alpha-D-ribose 1-diphosphate + H2O (R01072, EC 2.4.2.14). Catalysed by amidophosphoribosyltransferase: Thena_0620.
2. 5-Phosphoribosylamine => 5'-Phosphoribosylglycinamide. ATP + 5-Phosphoribosylamine + Glycine <=> ADP + Orthophosphate + 5'-Phosphoribosylglycinamide (R04144, EC 6.3.4.13). Catalysed by phosphoribosylamine---glycine ligase: Thena_0624.
3. 5'-Phosphoribosylglycinamide => 5'-Phosphoribosyl-N-formylglycinamide. 10-Formyltetrahydrofolate + 5'-Phosphoribosylglycinamide <=> Tetrahydrofolate + 5'-Phosphoribosyl-N-formylglycinamide (R04325, EC 2.1.2.2). Catalysed by phosphoribosylglycinamide formyltransferase 1: Thena_0622.
4. 5'-Phosphoribosyl-N-formylglycinamide => 2-(Formamido)-N1-(5'-phosphoribosyl)acetamidine. ATP + 5'-Phosphoribosyl-N-formylglycinamide + L-Glutamine + H2O <=> ADP + Orthophosphate + 2-(Formamido)-N1-(5'-phosphoribosyl)acetamidine + L-Glutamate (R04463, EC 6.3.5.3). Catalysed by phosphoribosylformylglycinamidine synthase: Thena_1233.
5. 2-(Formamido)-N1-(5'-phosphoribosyl)acetamidine => Aminoimidazole ribotide. ATP + 2-(Formamido)-N1-(5'-phosphoribosyl)acetamidine <=> ADP + Orthophosphate + Aminoimidazole ribotide (R04208, EC 6.3.3.1). Catalysed by phosphoribosylformylglycinamidine cyclo-ligase: Thena_0621.
6. Aminoimidazole ribotide => 5-Carboxyamino-1-(5-phospho-D-ribosyl)imidazole. Reaction R07404.
7. 5-Carboxyamino-1-(5-phospho-D-ribosyl)imidazole <=> 1-(5-Phospho-D-ribosyl)-5-amino-4-imidazolecarboxylate (R07405, EC 5.4.99.18). Catalysed by 5-(carboxyamino)imidazole ribonucleotide mutase: Thena_0625.
8. 1-(5-Phospho-D-ribosyl)-5-amino-4-imidazolecarboxylate <=> 1-(5'-Phosphoribosyl)-5-amino-4-(N-succinocarboxamide)-imidazole. ATP + 1-(5-Phospho-D-ribosyl)-5-amino-4-imidazolecarboxylate + L-Aspartate <=> ADP + Orthophosphate + 1-(5'-Phosphoribosyl)-5-amino-4-(N-succinocarboxamide)-imidazole (R04591, EC 6.3.2.6). Catalysed by phosphoribosylaminoimidazole-succinocarboxamide synthase: Thena_0122.
9. 1-(5'-Phosphoribosyl)-5-amino-4-(N-succinocarboxamide)-imidazole <=> 1-(5'-Phosphoribosyl)-5-amino-4-imidazolecarboxamide. 1-(5'-Phosphoribosyl)-5-amino-4-(N-succinocarboxamide)-imidazole <=> Fumarate + 1-(5'-Phosphoribosyl)-5-amino-4-imidazolecarboxamide (R04559, EC 4.3.2.2). Catalysed by adenylosuccinate lyase: Thena_0121.
10. 1-(5'-Phosphoribosyl)-5-amino-4-imidazolecarboxamide => 1-(5'-Phosphoribosyl)-5-formamido-4-imidazolecarboxamide. 10-Formyltetrahydrofolate + 1-(5'-Phosphoribosyl)-5-amino-4-imidazolecarboxamide <=> Tetrahydrofolate + 1-(5'-Phosphoribosyl)-5-formamido-4-imidazolecarboxamide (R04560, EC 2.1.2.3). Catalysed by phosphoribosylaminoimidazolecarboxamide formyltransferase / IMP cyclohydrolase: Thena_0623.
11. 1-(5'-Phosphoribosyl)-5-formamido-4-imidazolecarboxamide <=> IMP. IMP + H2O <=> 1-(5'-Phosphoribosyl)-5-formamido-4-imidazolecarboxamide (R01127, EC 3.5.4.10). Catalysed by phosphoribosylaminoimidazolecarboxamide formyltransferase / IMP cyclohydrolase: Thena_0623.

[Adenine ribonucleotide degradation, AMP => Urate (module M00958, partly present)]
1. AMP => IMP. Reaction R00181.
2. IMP => Inosine. IMP + H2O <=> Inosine + Orthophosphate (R01126, EC 3.1.3.5). Catalysed by 5'/3'-nucleotidase: Thena_1251.
3. From the substrate of step 1: AMP => Adenosine. AMP + H2O <=> Adenosine + Orthophosphate (R00183, EC 3.1.3.5). Catalysed by 5'/3'-nucleotidase: Thena_1251.
4. Adenosine => Inosine. Adenosine + H2O <=> Inosine + Ammonia (R01560, EC 3.5.4.4). Catalysed by purine-nucleoside/S-methyl-5'-thioadenosine phosphorylase / adenosine deaminase: Thena_0998.
5. Inosine <=> Hypoxanthine. Inosine + Orthophosphate <=> Hypoxanthine + alpha-D-Ribose 1-phosphate (R01863, EC 2.4.2.1). Catalysed by purine-nucleoside phosphorylase: Thena_0804; purine-nucleoside/S-methyl-5'-thioadenosine phosphorylase / adenosine deaminase: Thena_0998.
6. Hypoxanthine => Xanthine. Reaction R01768 or R01769.
7. Xanthine => Urate. Reaction R02103 or R02107.

[Guanine ribonucleotide degradation, GMP => Urate (module M00959, partly present)]
1. GMP => Guanosine. GMP + H2O <=> Guanosine + Orthophosphate (R01227, EC 3.1.3.5). Catalysed by 5'/3'-nucleotidase: Thena_1251.
2. Guanosine <=> Guanine. Guanosine + Orthophosphate <=> Guanine + alpha-D-Ribose 1-phosphate (R02147, EC 2.4.2.1). Catalysed by purine-nucleoside phosphorylase: Thena_0804; purine-nucleoside/S-methyl-5'-thioadenosine phosphorylase / adenosine deaminase: Thena_0998.
3. Guanine => Xanthine. Reaction R01676.
4. Xanthine => Urate. Reaction R02103 or R02107.

[Further reactions]
* D-Ribose 5-phosphate => 5-Phospho-alpha-D-ribose 1-diphosphate. ATP + D-Ribose 5-phosphate <=> AMP + 5-Phospho-alpha-D-ribose 1-diphosphate (R01049, EC 2.7.6.1). Catalysed by ribose-phosphate pyrophosphokinase: Thena_0244.
* Adenine => Hypoxanthine. Adenine + H2O <=> Hypoxanthine + Ammonia (R01244, EC 3.5.4.2). Catalysed by adenine deaminase: Thena_0038.
* Hypoxanthine => IMP. IMP + Diphosphate <=> Hypoxanthine + 5-Phospho-alpha-D-ribose 1-diphosphate (R01132, EC 2.4.2.8). Catalysed by hypoxanthine phosphoribosyltransferase: Thena_0732.
* Adenine <=> Deoxyadenosine. Deoxyadenosine + Orthophosphate <=> Adenine + 2-Deoxy-D-ribose 1-phosphate (R02557, EC 2.4.2.1). Catalysed by purine-nucleoside phosphorylase: Thena_0804.
* dAMP <=> dADP. ATP + dAMP <=> ADP + dADP (R01547, EC 2.7.4.3). Catalysed by adenylate kinase: Thena_1602.
* dADP <=> dATP. ATP + dADP <=> ADP + dATP (R01137, EC 2.7.4.6). Catalysed by nucleoside-diphosphate kinase: Thena_1833.
* dAMP <=> Deoxyadenosine. dAMP + H2O <=> Deoxyadenosine + Orthophosphate (R02088, EC 3.1.3.5). Catalysed by 5'/3'-nucleotidase: Thena_1251.
* Deoxyinosine <=> Hypoxanthine. Deoxyinosine + Orthophosphate <=> Hypoxanthine + 2-Deoxy-D-ribose 1-phosphate (R02748, EC 2.4.2.1). Catalysed by purine-nucleoside phosphorylase: Thena_0804.
* Inosine <=> IMP. ATP + Inosine <=> ADP + IMP (R01131, EC 2.7.1.73). Catalysed by nucleoside kinase: Thena_0742.
* Adenosine <=> Adenine. Adenosine + Orthophosphate <=> Adenine + alpha-D-Ribose 1-phosphate (R01561, EC 2.4.2.1). Catalysed by purine-nucleoside phosphorylase: Thena_0804; purine-nucleoside/S-methyl-5'-thioadenosine phosphorylase / adenosine deaminase: Thena_0998.
* Xanthine => Xanthosine 5'-phosphate. Xanthosine 5'-phosphate + Diphosphate <=> Xanthine + 5-Phospho-alpha-D-ribose 1-diphosphate (R02142, EC 2.4.2.8). Catalysed by hypoxanthine phosphoribosyltransferase: Thena_0732.
* Xanthosine 5'-phosphate => Xanthosine. Xanthosine 5'-phosphate + H2O <=> Xanthosine + Orthophosphate (R02719, EC 3.1.3.5). Catalysed by 5'/3'-nucleotidase: Thena_1251.
* Xanthosine <=> Xanthine. Xanthosine + Orthophosphate <=> Xanthine + alpha-D-Ribose 1-phosphate (R02297, EC 2.4.2.1). Catalysed by purine-nucleoside phosphorylase: Thena_0804.
* Allantoate => (S)-Ureidoglycine. Allantoate + H2O <=> (S)-Ureidoglycine + Ammonia + CO2 (R02423, EC 3.5.3.9). Catalysed by allantoate deiminase: Thena_1623.
* ATP => AMP. ATP + H2O <=> AMP + Diphosphate (R00087, EC 3.6.1.9). Catalysed by nucleoside triphosphate diphosphatase: Thena_0481.
* 3',5'-Cyclic AMP => AMP. 3',5'-Cyclic AMP + H2O <=> AMP (R00191, EC 3.1.4.53). Catalysed by 3',5'-cyclic-AMP phosphodiesterase: Thena_0831.
* ATP => dATP. ATP + Formate <=> dATP + CO2 + H2O (R11634, EC 1.1.98.6). Catalysed by ribonucleoside-triphosphate reductase (formate): Thena_1081.
* GMP <=> Guanosine. ATP + Guanosine <=> ADP + GMP (R01228, EC 2.7.1.73). Catalysed by nucleoside kinase: Thena_0742.
* Guanine => GMP. GMP + Diphosphate <=> Guanine + 5-Phospho-alpha-D-ribose 1-diphosphate (R01229, EC 2.4.2.8). Catalysed by hypoxanthine phosphoribosyltransferase: Thena_0732.
* dGDP <=> dGTP. ATP + dGDP <=> ADP + dGTP (R01857, EC 2.7.4.6). Catalysed by nucleoside-diphosphate kinase: Thena_1833.
* dGTP => dGMP. dGTP + H2O <=> dGMP + Diphosphate (R01855, EC 3.6.1.-). Catalysed by XTP/dITP diphosphohydrolase: Thena_1153.
* dGMP <=> Deoxyguanosine. dGMP + H2O <=> Deoxyguanosine + Orthophosphate (R01968, EC 3.1.3.5). Catalysed by 5'/3'-nucleotidase: Thena_1251.
* dGMP <=> dGDP. ATP + dGMP <=> ADP + dGDP (R02090, EC 2.7.4.8). Catalysed by guanylate kinase: Thena_0786.
* N6-Succino-2-amino-2'-deoxyadenylate => dZMP. N6-Succino-2-amino-2'-deoxyadenylate <=> dZMP + Fumarate (R12851, EC 4.3.2.2). Catalysed by adenylosuccinate lyase: Thena_0121.
* dZMP => dZDP. dZMP + ATP <=> dZDP + ADP (R12852, EC 2.7.4.8). Catalysed by guanylate kinase: Thena_0786.
* dZDP => dZTP. dZDP + ATP <=> dZTP + ADP (R12853, EC 2.7.4.6). Catalysed by nucleoside-diphosphate kinase: Thena_1833.
* Deoxyguanosine <=> Guanine. Deoxyguanosine + Orthophosphate <=> Guanine + 2-Deoxy-D-ribose 1-phosphate (R01969, EC 2.4.2.1). Catalysed by purine-nucleoside phosphorylase: Thena_0804.
* dGTP => Deoxyguanosine. dGTP + H2O <=> Deoxyguanosine + Triphosphate (R01856, EC 3.1.5.1). Catalysed by dGTPase: Thena_1489.
* GTP => GMP. GTP + H2O <=> GMP + Diphosphate (R00426, EC 3.6.1.9). Catalysed by nucleoside triphosphate diphosphatase: Thena_0481.
* GTP => Guanosine 3'-diphosphate 5'-triphosphate. ATP + GTP <=> AMP + Guanosine 3'-diphosphate 5'-triphosphate (R00429, EC 2.7.6.5). Catalysed by GTP diphosphokinase / guanosine-3',5'-bis(diphosphate) 3'-diphosphatase: Thena_0202.
* Guanosine 3'-diphosphate 5'-triphosphate <=> Guanosine 3',5'-bis(diphosphate). Guanosine 3'-diphosphate 5'-triphosphate + H2O <=> Guanosine 3',5'-bis(diphosphate) + Orthophosphate (R03409, EC 3.6.1.11, 3.6.1.40). Catalysed by exopolyphosphatase / guanosine-5'-triphosphate,3'-diphosphate pyrophosphatase: Thena_0326, Thena_0328.
* Guanosine 3',5'-bis(diphosphate) <=> GDP. Guanosine 3',5'-bis(diphosphate) + H2O <=> GDP + Diphosphate (R00336, EC 3.1.7.2). Catalysed by GTP diphosphokinase / guanosine-3',5'-bis(diphosphate) 3'-diphosphatase: Thena_0202.
* GTP => dGTP. GTP + Formate <=> dGTP + CO2 + H2O (R11633, EC 1.1.98.6). Catalysed by ribonucleoside-triphosphate reductase (formate): Thena_1081.
* IDP <=> ITP. ATP + IDP <=> ADP + ITP (R00722, EC 2.7.4.6). Catalysed by nucleoside-diphosphate kinase: Thena_1833.
* ITP => IMP. ITP + H2O <=> IMP + Diphosphate (R00720, EC 3.6.1.66). Catalysed by XTP/dITP diphosphohydrolase: Thena_1153; nucleoside triphosphate diphosphatase: Thena_0481.
* ADP-ribose => D-Ribose 5-phosphate. ADP-ribose + H2O <=> AMP + D-Ribose 5-phosphate (R01054, EC 3.6.1.13, 3.6.1.-). Catalysed by ADP-ribose diphosphatase: Thena_0701.
* XTP => Xanthosine 5'-phosphate. XTP + H2O <=> Xanthosine 5'-phosphate + Diphosphate (R02720, EC 3.6.1.66). Catalysed by XTP/dITP diphosphohydrolase: Thena_1153.
* dIDP <=> dITP. ATP + dIDP <=> ADP + dITP (R03530, EC 2.7.4.6). Catalysed by nucleoside-diphosphate kinase: Thena_1833.
* dITP => 2'-Deoxyinosine 5'-phosphate. dITP + H2O <=> 2'-Deoxyinosine 5'-phosphate + Diphosphate (R03531, EC 3.6.1.66). Catalysed by XTP/dITP diphosphohydrolase: Thena_1153.
* 2',3'-Cyclic AMP => 3'-AMP. 2',3'-Cyclic AMP + H2O <=> 3'-AMP (R03537, EC 3.1.4.16). Catalysed by 2',3'-cyclic-nucleotide 2'-phosphodiesterase: Thena_0153.
* 3'-AMP => Adenosine. 3'-AMP + H2O <=> Adenosine + Orthophosphate (R01562, EC 3.1.3.6). Catalysed by 5'/3'-nucleotidase: Thena_1251.
* 2',3'-Cyclic GMP => Guanosine 3'-phosphate. 2',3'-Cyclic GMP + H2O <=> Guanosine 3'-phosphate (R05135, EC 3.1.4.16). Catalysed by 2',3'-cyclic-nucleotide 2'-phosphodiesterase: Thena_0153.
* Guanosine 3'-phosphate => Guanosine. Guanosine 3'-phosphate + H2O <=> Guanosine + Orthophosphate (R02148, EC 3.1.3.6). Catalysed by 5'/3'-nucleotidase: Thena_1251.
* Sulfate => Adenylyl sulfate. ATP + Sulfate <=> Diphosphate + Adenylyl sulfate (R00529, EC 2.7.7.4). Catalysed by sulfate adenylyltransferase: Thena_1601.
* Adenylyl sulfate => 3'-Phosphoadenylyl sulfate. ATP + Adenylyl sulfate <=> ADP + 3'-Phosphoadenylyl sulfate (R00509, EC 2.7.1.25). Catalysed by adenylylsulfate kinase: Thena_0164.

[Modules complete in this genome]
* Adenine ribonucleotide biosynthesis, IMP => ADP,ATP (M00049)
* Guanine ribonucleotide biosynthesis, IMP => GDP,GTP (M00050)
* PRPP biosynthesis, ribose-5P => PRPP (M00005)
